Organism: Rattus norvegicus (translated from human by orthology)

Regulation collected from pathway and interaction resources:
1. Dcaf11 (DDB1- and CUL4-associated factor 11) inhibits [this gene product] [SIGNOR; PMID 31409866]
2. A0A0G2JSI8 regulates transcription of [this gene product] [HTRIdb; PMID 20610535]
3. E2f4 regulates transcription of [this gene product] [ENCODE-proximal, HTRIdb, PAZAR, ReMap, DoRothEA confidence B; PMID 17531812]
4. Foxp3 regulates transcription of [this gene product] [HTRIdb; PMID 20554955]

Target: A6HAP4
Identifier: A6HAP4